# ZNF660
Organism: Homo sapiens
Evidence: text mining, prediction, high-throughput screens or automatic expansion of pathway diagrams; not curated as such by hand
Identifier: Q6AZW8
Protein name: Zinc finger protein 660

Text-mined or predicted regulation:
- Transcription factors without a cited paper, each regulates transcription of ZNF660: PRDM14 [PAZAR, DoRothEA confidence D]

Intercellular roles and location: intracellular